One subsystem of EMBL GEMs Chryseobacterium indologenes CI 885, a genome-scale metabolic model of Chryseobacterium indologenes CI 885: 27 reactions and 16 genes.
The model file names no subsystems; reactions are grouped by the subsystem or pathway that their identifiers have in BiGG, VMH, KEGG or MetaCyc, so a group may be only a fragment of its pathway.

reaction | equation | compartment | EC | gene rule | PMID
L-alanyl-gamma-glutamate epimerase | L-alanine-D-glutamate <-> L-alanine-L-glutamate | cytosol | 5.1.1.20 | WP_082377071.1 | -
L-alanyl-gamma-L-glutamate peptidase | L-alanine-L-glutamate + H2O -> L-Alanine + L-Glutamate | cytosol | 3.4.13.18 | WP_062701111.1 | -
Murein D,D-endopeptidase (murein5px4p) (periplasm) | H2O + Two disacharide linked murein units, pentapeptide crosslinked tetrapeptide (A2pm->D-ala) (middle of chain) -> Two linked disacharide pentapeptide and tetrapeptide murein units (uncrosslinked, middle of chain) | periplasm | - | WP_062696979.1 or WP_062700227.1 | -
Murein D,D-endopeptidase (murein4px4px4p) (periplasm) | H2O + Three disacharide linked murein units (tetrapeptide crosslinked tetrapeptide (A2pm->D-ala) & tetrapeptide corsslinked tetrapeptide (A2pm->D-ala)) (middle of chain) -> Three disacharide linked murein units (tetrapeptide crosslinked tetrapeptide (A2pm->D-ala), one uncrosslinked tetrapaptide) (middle of chain) | periplasm | - | WP_062696979.1 or WP_062700227.1 | -
Murein lytic transglycosylase (murein4px4p4p) (periplasm) | Three disacharide linked murein units (tetrapeptide crosslinked tetrapeptide (A2pm->D-ala), one uncrosslinked tetrapaptide) (middle of chain) -> N-Acetyl-D-glucosamine(anhydrous)N-Acetylmuramyl-tetrapeptide + Two disacharide linked murein units, tetrapeptide corsslinked tetrapeptide (A2pm->D-ala) (middle of chain) | periplasm | - | WP_062703549.1 | -
GlcNAc-anhMurNAc tetrapeptide transport in via proton symport (periplasm) | N-Acetyl-D-glucosamine(anhydrous)N-Acetylmuramyl-tetrapeptide [periplasm] + H+ [periplasm] -> N-Acetyl-D-glucosamine(anhydrous)N-Acetylmuramyl-tetrapeptide [cytosol] + H+ [cytosol] | several | - | WP_062698177.1 | -
N-Acetyl-D-glucosamine(anhydrous)N-Acetylmuramyl-tetrapeptide amidase | N-Acetyl-D-glucosamine(anhydrous)N-Acetylmuramyl-tetrapeptide + H2O -> L-alanine-D-glutamate-meso-2,6-diaminoheptanedioate-D-alanine + N-Acetyl-D-glucosamine(anhydrous)N-Acetylmuramic acid | cytosol | - | WP_062702713.1 or WP_082377161.1 | -
Tetrapeptide L,D-carboxypeptidase | L-alanine-D-glutamate-meso-2,6-diaminoheptanedioate-D-alanine + H2O -> L-alanine-D-glutamate-meso-2,6-diaminoheptanedioate + D-Alanine | cytosol | - | WP_062700511.1 | -
UDP-N-acetylmuramate:L-alanyl-gamma-D-glutamyl-meso-diaminopimelate ligase | L-alanine-D-glutamate-meso-2,6-diaminoheptanedioate + ATP + UDP-N-acetylmuramate -> ADP + H+ + Phosphate + UDP-N-acetylmuramoyl-L-alanyl-D-gamma-glutamyl-meso-2,6-diaminopimelate | cytosol | - | WP_062701202.1 | -
UDP-N-acetylmuramate:L-alanyl-gamma-D-glutamyl-meso-diaminopimelate-D-alanine ligase | L-alanine-D-glutamate-meso-2,6-diaminoheptanedioate-D-alanine + ATP + UDP-N-acetylmuramate -> ADP + H+ + Phosphate + UDP-N-acetylmuramoyl-L-alanyl-D-gamma-glutamyl-meso-2,6-diaminopimelate-D-alanine | cytosol | - | WP_062701202.1 | -
UDP-N-acetylmuramoyl-L-alanyl-D-gamma-glutamyl-meso-2,6-diaminopimelate-D-alanine L,D-carboxypeptidase | H2O + UDP-N-acetylmuramoyl-L-alanyl-D-gamma-glutamyl-meso-2,6-diaminopimelate-D-alanine -> D-Alanine + UDP-N-acetylmuramoyl-L-alanyl-D-gamma-glutamyl-meso-2,6-diaminopimelate | cytosol | - | WP_062700511.1 | -
N-Acetyl-D-glucosamine(anhydrous)N-Acetylmuramyl beta -1,4-N-acetylglucosaminidase | N-Acetyl-D-glucosamine(anhydrous)N-Acetylmuramic acid + H2O -> N-Acetyl-D-glucosamine + 1,6-anhydrous-N-Acetylmuramate | cytosol | - | - | -
N-acetylglucosamine kinase | N-Acetyl-D-glucosamine + ATP -> N-Acetyl-D-glucosamine 6-phosphate + ADP + H+ | cytosol | 2.7.1.59 | - | -
1,6-anhydrous-N-Acetylmuramate kinase | 1,6-anhydrous-N-Acetylmuramate + ATP + H2O -> N-acetylmuramate 6-phosphate + ADP + H+ | cytosol | - | WP_062696562.1 | -
N-Acetyl-D-glucosamine(anhydrous)N-Acetylmuramyl-tetrapeptide L,D-carboxypeptidase | N-Acetyl-D-glucosamine(anhydrous)N-Acetylmuramyl-tetrapeptide + H2O -> D-Alanine + N-Acetyl-D-glucosamine(anhydrous)N-Acetylmuramyl-tripeptide | cytosol | - | WP_062700511.1 | -
N-Acetyl-D-glucosamine(anhydrous)N-Acetylmuramyl-tripeptide amidase | N-Acetyl-D-glucosamine(anhydrous)N-Acetylmuramyl-tripeptide + H2O -> L-alanine-D-glutamate-meso-2,6-diaminoheptanedioate + N-Acetyl-D-glucosamine(anhydrous)N-Acetylmuramic acid | cytosol | - | WP_062702713.1 or WP_082377161.1 | -
N-Acetyl-D-glucosamine(anhydrous)N-Acetylmuramyl-tetrapeptide beta -1,4-N-acetylglucosaminidase | N-Acetyl-D-glucosamine(anhydrous)N-Acetylmuramyl-tetrapeptide + H2O -> N-Acetyl-D-glucosamine + 1,6-anhydrous-N-Acetylmuramyl-tetrapeptide | cytosol | - | - | -
Anhydrous-N-Acetylmuramyl-tetrapeptide amidase | 1,6-anhydrous-N-Acetylmuramyl-tetrapeptide + H2O -> L-alanine-D-glutamate-meso-2,6-diaminoheptanedioate-D-alanine + 1,6-anhydrous-N-Acetylmuramate | cytosol | - | WP_062702713.1 or WP_082377161.1 | -
Anhydrous-N-Acetylmuramyl-tetrapeptide L,D-carboxypeptidase | 1,6-anhydrous-N-Acetylmuramyl-tetrapeptide + H2O -> D-Alanine + 1,6-anhydrous-N-Acetylmuramyl-tripeptide | cytosol | - | WP_062700511.1 | -
Anhydrous-N-Acetylmuramyl-tripeptide amidase | 1,6-anhydrous-N-Acetylmuramyl-tripeptide + H2O -> L-alanine-D-glutamate-meso-2,6-diaminoheptanedioate + 1,6-anhydrous-N-Acetylmuramate | cytosol | - | WP_062702713.1 or WP_082377161.1 | -
Murein D,D-endopeptidase (murein4px4p) (periplasm) | H2O + Two disacharide linked murein units, tetrapeptide corsslinked tetrapeptide (A2pm->D-ala) (middle of chain) -> Two linked disacharide tetrapeptide murein units (uncrosslinked, middle of chain) | periplasm | - | WP_062696979.1 or WP_062700227.1 | -
Murein lytic transglycosylase (murein4p4p) (periplasm) | Two linked disacharide tetrapeptide murein units (uncrosslinked, middle of chain) -> 2 N-Acetyl-D-glucosamine(anhydrous)N-Acetylmuramyl-tetrapeptide | periplasm | - | WP_062703549.1 | -
Murein L,D-endopeptidase (murein3px3p) (periplasm) | H2O + Two disacharide linked murein units, tripeptide crosslinked tripeptide (A2pm->A2pm) (middle of chain) -> Two linked disacharide tripeptide murein units (uncrosslinked, middle of chain) | periplasm | - | WP_062697822.1 or WP_062698541.1 or WP_062698962.1 or WP_062701123.1 or WP_062701344.1 | -
Murein lytic transglycosylase (murein3p3p) (periplasm) | Two linked disacharide tripeptide murein units (uncrosslinked, middle of chain) -> 2 N-Acetyl-D-glucosamine(anhydrous)N-Acetylmuramyl-tripeptide | periplasm | - | WP_062703549.1 | -
GlcNAc-anhMurNAc tripeptide transport in via proton symport (periplasm) | N-Acetyl-D-glucosamine(anhydrous)N-Acetylmuramyl-tripeptide [periplasm] + H+ [periplasm] -> N-Acetyl-D-glucosamine(anhydrous)N-Acetylmuramyl-tripeptide [cytosol] + H+ [cytosol] | several | - | WP_062698177.1 | -
Murein L,D-endopeptidase (murein5px3p) (periplasm) | H2O + Two disacharide linked murein units, pentapeptide corsslinked tripeptide (A2pm->A2pm) (middle of chain) -> Two linked disacharide pentapeptide and tripeptide murein units (uncrosslinked, middle of chain) | periplasm | - | WP_062697822.1 or WP_062698541.1 or WP_062698962.1 or WP_062701123.1 or WP_062701344.1 | -
Murein lytic transglycosylase (murein4p3p) (periplasm) | Two linked disacharide tetrapeptide and tripeptide murein units (uncrosslinked, middle of chain) -> N-Acetyl-D-glucosamine(anhydrous)N-Acetylmuramyl-tripeptide + N-Acetyl-D-glucosamine(anhydrous)N-Acetylmuramyl-tetrapeptide | periplasm | - | WP_062703549.1 | -

Genes: WP_062700511.1, WP_062702713.1, WP_082377161.1, WP_062698177.1, WP_082377071.1, WP_062696562.1, WP_062701111.1, WP_062696979.1, WP_062700227.1, WP_062697822.1, WP_062698541.1, WP_062698962.1, WP_062701123.1, WP_062701344.1, WP_062703549.1, WP_062701202.1

Subsystem: Murein Recycling